Organism: Vanessa tameamea. Proteins placed by automatic annotation (unreviewed entries).

Other members. Genes: LOC113398435 (A0A8B8I7C1), Gmer (A0A8B8IRI1)

Pathway: GDP-L-fucose biosynthesis via de novo pathway (nucleotide-sugar biosynthesis) in Vanessa tameamea.
